One subsystem of Gut microbiome atlas model msp_0979, a genome-scale metabolic model of unclassified Christensenellaceae-Catabacteriaceae (metagenomic species pangenome msp_0979): 13 reactions.
The model file names no subsystems; reactions are grouped by the subsystem or pathway that their identifiers have in BiGG, VMH, KEGG or MetaCyc, so a group may be only a fragment of its pathway.

reaction | equation | compartment | EC | gene rule | PMID
UDPglucose:NAD+ oxidoreductase | H2O + 2 NAD + UDP-glucose -> 2 NADH + 3 H+ + UDPglucuronate | cytosol | 1.1.1.22 | - | -
D-xylose:NAD+ 1-oxidoreductase | NAD + Xylose <-> NADH + H+ + D-Xylonolactone | cytosol | 1.1.1.175, 1.1.1.121 | - | -
D-xylose:NADP+ 1-oxidoreductase | NADP + Xylose <-> NADPH + H+ + D-Xylonolactone | cytosol | 1.1.1.179 | - | -
D-Altronate hydro-lyase | D-Altronate -> H2O + 2-keto-3-deoxygluconate | cytosol | 4.2.1.7 | - | -
Xylitol:NADP+ 4-oxidoreductase (L-xylulose-forming) | NADPH + H+ + L-Lyxulose -> NADP + Xylitol | cytosol | 1.1.1.10 | - | -
D-Altronate:NAD+ 3-oxidoreductase | NAD + D-Altronate <-> NADH + H+ + D-Tagaturonate | cytosol | 1.1.1.58 | - | -
D-Galacturonate ketol-isomerase | D-Galacturonate <-> D-Tagaturonate | cytosol | 5.3.1.12 | - | -
5-Dehydro-4-deoxy-D-glucuronate ketol-isomerase | 5-Dehydro-4-deoxy-D-glucuronate <-> 2,5-Diketo-3-deoxy-D-gluconate | cytosol | 5.3.1.17 | - | -
2-Dehydro-3-deoxy-D-gluconate:NAD+ 5-oxidoreductase | NADH + H+ + 2,5-Diketo-3-deoxy-D-gluconate -> NAD + 2-keto-3-deoxygluconate | cytosol | 1.1.1.125, 1.1.1.127 | - | -
D-mannonate hydro-lyase | D-Mannonate -> H2O + 2-keto-3-deoxygluconate | cytosol | 4.2.1.8 | - | -
rxn05122 | H2O + Digalacturonate -> 2 D-Galacturonate | cytosol | 3.2.1.67 | - | -
beta-D-Glucuronoside glucuronosohydrolase | H2O + Glucuronide -> Alcohol + Glucuronate | cytosol | 3.2.1.31 | - | -
D-Glucuronate ketol-isomerase | Glucuronate <-> D-Fructuronate | cytosol | 5.3.1.12 | - | -

Subsystem: Pentose and glucuronate interconversions